Pathway: Vancomycin resistance - Alcanivorax sp. ALC70
KEGG pathway alca01502
Organism: Alcanivorax sp. ALC70 (Prokaryotes > Bacteria > other Gammaproteobacteria > Alcanivorax)
Projected from a reference pathway through KEGG orthologs, so not all of it need apply to this organism.
Class: Human Diseases > Drug resistance: antimicrobial

Vancomycin (VCM) is a glycopeptide antibiotic agent that inhibits the synthesis of peptidolgycan in the production of bacterial cell walls. It is active in most Gram-positive bacteria and acts by binding to the D-Ala-D-Ala C-terminus of pentapeptide, thus blocking the addition of subunits to the peptidoglycan backbone. The resistance to VCM was first described among enterococci in the late 1980s in Europe. Subsequently, vancomycin-resistant enteococci (VRE) have been observed in many countries. The genes encoding resistance are carried on plasmids that can tranfer themselves from cell to cell and on tranponsons that can jump from plamids to the chromosome. Up to now, at least six resistance operon types are characterized, namely VanA, VanB, VanC, VanD, VanE and VanG. The VanA and VanB operons are detected on plasmids or in the chromosome, whereas the rest are found in the chromosome. In addition, Streptomyces, which is non-pathogenic, non-glycopeptide-producing actinomycete, also shows high-level resistance to VCM. In Streptomyces, novel genes (vanK and vanJ) are characterized with no counterparts found in the resistance clusters of pathogenic bacteria. The expression of vancomycin resistance pathway is induced by the VanS-VanR two component system, and D-Ala-D-Lac or D-Ala-D-Ser dipsipeptides are formed in place of D-Ala-D-Ala dipeptide. Thus, VCM cannot bind to pentadepsipeptide[D-Lac] or pentadepsipeptide[D-Ser]. The D-Ala-D-Lac variation shows high levels of resistance to VCM, especially in VanA type, wheras the D-Ala-D-Ser variation shows low levels of resistance. The modified pepidoglycan can interact with cross-linking enzymes (PBPs), thus cell wall is successfully formed.

Genes
* ddlB (ASALC70_01144): D-alanine--D-alanine ligase B [K01921; EC 6.3.2.4]
* alr_1 (ASALC70_02960): Alanine racemase, biosynthetic [K01775; EC 5.1.1.1]
* murF_2 (ASALC70_01152): UDP-N-acetylmuramoyl-tripeptide--D-alanyl-D-alanine ligase [K01929; EC 6.3.2.10]
* mraY (ASALC70_01150): Phospho-N-acetylmuramoyl-pentapeptide-transferase [K01000; EC 2.7.8.13]
* murG (ASALC70_01147): UDP-N-acetylglucosamine--N-acetylmuramyl-(pentapeptide) pyrophosphoryl-undecaprenol N-acetylglucosamine transferase [K02563; EC 2.4.1.227]
